Organism: Picea abies

Inferred computationally, by protein orthology, from the curated rice pathway; names of forms and residue numbers follow that pathway's proteins.

Steps (the source gives no order; links and order are inferred where one step's product is used by another):

1. Sedoheptulose-bisphosphatase
H2O + D-sedoheptulose-1,7-bisphosphate => Pi + D-sedoheptulose-7-phosphate
Takes place in: plastid stroma
Catalyst: MA_10427281g0010, sedoheptulose-bisphosphatase activity (EC 3.1.3.37)
Where:
  D-sedoheptulose-1,7-bisphosphate = sedoheptulose 1,7-bisphosphate(4-)
  D-sedoheptulose-7-phosphate = sedoheptulose 7-phosphate(2-)
Leads to: step 2

2. Transketolase
D-glyceraldehyde-3-phosphate + D-sedoheptulose-7-phosphate => D-ribose-5-phosphate + D-xylulose-5-phosphate
Takes place in: plastid stroma
Catalyst: MA_102149g0010, transketolase activity (EC 2.2.1.1)
Where:
  D-glyceraldehyde-3-phosphate = glyceraldehyde 3-phosphate
  D-ribose-5-phosphate = aldehydo-D-ribose 5-phosphate
Leads to: step 12, step 3

3. Ribose 5-phosphate epimerase
D-ribose-5-phosphate => D-ribulose-5-phosphate
Takes place in: plastid stroma
Catalyst: MA_10435626g0040, ribose-5-phosphate isomerase activity (EC 5.3.1.6)
Leads to: step 4

4. Phosphoribulokinase
D-ribulose-5-phosphate + ATP => D-ribulose-1,5-bisphosphate + ADP
Takes place in: plastid stroma
Catalyst: MA_210555g0010, phosphoribulokinase activity (EC 2.7.1.19)
Where:
  D-ribulose-1,5-bisphosphate = D-ribose 1,5-bisphosphate
Leads to: step 5

5. Ribulose-bisphosphate carboxylase
D-ribulose-1,5-bisphosphate + CO2 + H2O => 3PG + H+
Takes place in: plastid stroma
Catalyst: Homologues of ribulose bisphosphate carboxylase small chain (LOC_OS12G17600.1), ribulose-bisphosphate carboxylase activity (EC 4.1.1.39)
Where:
  3PG = 3-phosphonato-D-glycerate(3-)
  Homologues of ribulose bisphosphate carboxylase small chain (LOC_OS12G17600.1) = any of MA_47626g0010, MA_10239665g0010
Leads to: step 6

6. 1,3-bisphospho-D-glycerate + ADP <=> 3-phosphoglycerate + ATP
3PG + ATP => ADP + 1,3-Bisphospho-D-glycerate
Takes place in: plastid stroma
Catalyst: Homologues of phosphoglycerate kinase (LOC_Os01g58610), phosphoglycerate kinase activity (EC 2.7.2.3)
Where:
  1,3-Bisphospho-D-glycerate = 3-phosphonato-D-glyceroyl phosphate(4-)
  Homologues of phosphoglycerate kinase (LOC_Os01g58610) = any of MA_10432214g0010, MA_108616g0010, MA_92421g0010, MA_10429354g0010, MA_745622g0010, MA_80135g0010
Follows, from another pathway: D-glyceraldehyde 3-phosphate + NAD+ + orthophosphate <=> 1,3-bisphospho-D-glycerate + NADH + H+ [cytosol]
Leads to: step 7

7. Glyceraldehyde-3-phosphate dehydrogenase (NAD(P)) (phosphorylating)
1,3-Bisphospho-D-glycerate + NAD(P)H => D-glyceraldehyde-3-phosphate + NAD(P)+ + Pi
Takes place in: plastid stroma
Catalyst: MA_63231g0010, glyceraldehyde-3-phosphate dehydrogenase (phosphorylating, [NAD(P)+] ) activity (EC 1.2.1.59)
Where:
  NAD(P)H = any of NADH, NADPH
  NAD(P)+ = any of NAD+, NADP+
Follows, from another pathway: 1,3-bisphospho-D-glycerate + ADP <=> 3-phosphoglycerate + ATP [cytosol]
Leads to: step 2, step 8, step 9, step 11

8. D-glyceraldehyde 3-phosphate <=> dihydroxyacetone phosphate
D-glyceraldehyde-3-phosphate => DHAP
Takes place in: plastid stroma
Catalyst: Homologues of triosephosphate isomerase (LOC_OS09G36450.1), triose-phosphate isomerase activity (EC 5.3.1.1)
Where:
  DHAP = glycerone phosphate(2-)
  Homologues of triosephosphate isomerase (LOC_OS09G36450.1) = any of MA_18274g0010, MA_98979g0010, MA_41829g0010
Follows, from another pathway: Fructose 1,6-bisphosphate <=> dihydroxyacetone phosphate + glyceraldehyde 3-phosphate [cytosol]
Leads to: step 9

9. Fructose 1,6-bisphosphate <=> dihydroxyacetone phosphate + glyceraldehyde 3-phosphate
DHAP + D-glyceraldehyde-3-phosphate => D-Fructose 1,6-bisphosphate
Takes place in: plastid stroma
Catalyst: fructose-bisphospate aldolase, fructose-bisphosphate aldolase activity (EC 4.1.2.13)
Where:
  D-Fructose 1,6-bisphosphate = beta-D-fructofuranose 1,6-bisphosphate(4-)
  fructose-bisphospate aldolase = any of MA_10431106g0010, Homologues of Fructose-bisphosphate aldolase (LOC_Os06g40640)
  Homologues of Fructose-bisphosphate aldolase (LOC_Os06g40640) = any of MA_101067g0010, MA_129930g0010
Follows, from another pathway: D-glyceraldehyde 3-phosphate + NAD+ + orthophosphate <=> 1,3-bisphospho-D-glycerate + NADH + H+ [cytosol]
Leads to: step 10

10. Fructose-bisphosphatase
D-Fructose 1,6-bisphosphate + H2O => Fru(6)P + Pi
Takes place in: plastid stroma
Catalyst: fructose-1,6-bisphosphatase, fructose 1,6-bisphosphate 1-phosphatase activity (EC 3.1.3.11)
Where:
  Fru(6)P = D-fructofuranose 6-phosphate(2-)
  fructose-1,6-bisphosphatase = any of MA_41114g0010, Homologues of Fructose-1,6-bisphosphatase (LOC_Os06g45370)
  Homologues of Fructose-1,6-bisphosphatase (LOC_Os06g45370) = any of MA_399736g0010, MA_10432295g0010
Follows, from another pathway: Fructose 1,6-bisphosphate <=> dihydroxyacetone phosphate + glyceraldehyde 3-phosphate [cytosol]
Leads to: step 11

11. Transketolase
Fru(6)P + D-glyceraldehyde-3-phosphate => D-xylulose-5-phosphate + D-erythrose-4-phosphate
Takes place in: plastid stroma
Catalyst: MA_102149g0010, transketolase activity (EC 2.2.1.1)
Leads to: step 12

12. ribulose phosphate 3-epimerase
D-xylulose-5-phosphate => D-ribulose-5-phosphate
Takes place in: plastid stroma
Catalyst: MA_92814g0010, D-ribulose-phosphate 3-epimerase activity (EC 5.1.3.1)
Leads to: step 4

Members (23): MA_101067g0010, MA_102149g0010, MA_10239665g0010, MA_10427281g0010, MA_10429354g0010, MA_10431106g0010, MA_10432214g0010, MA_10432295g0010, MA_10435626g0040, MA_108616g0010, MA_129930g0010, MA_18274g0010, MA_210555g0010, MA_399736g0010, MA_41114g0010, MA_41829g0010, MA_47626g0010, MA_63231g0010, MA_745622g0010, MA_80135g0010, MA_92421g0010, MA_92814g0010, MA_98979g0010

Name of the pathway: Calvin cycle
Plant Reactome R-PAB-1119519; GO: reductive pentose-phosphate cycle (GO:0019253)

Part of: Carbohydrate metabolism